Organism: Alloyangia pacifica YSBP01, genome GCF_003111685.1 (Alphaproteobacteria); 11 of 11 orthologous groups of one pathway present.

- MurA, UDP-N-acetylglucosamine enolpyruvyl transferase (COG0766; EC 2.5.1.7): CEW88_RS10245 (WP_108966504.1, 423 aa)
- MurB, UDP-N-acetylmuramate dehydrogenase (COG0812; 1.3.1.98): CEW88_RS05065 (WP_108964976.1, 309 aa)
- MurC, UDP-N-acetylmuramate-alanine ligase (COG0773; EC 6.3.2.8): CEW88_RS05050 (WP_108967555.1, 465 aa)
- MurD, UDP-N-acetylmuramoylalanine-D-glutamate ligase (COG0771; EC 6.3.2.9): CEW88_RS05025 (WP_108964970.1, 467 aa)
- MurE, UDP-N-acetylmuramyl tripeptide synthase (COG0769; EC 6.3.2.13): CEW88_RS05010 (WP_108964967.1, 497 aa)
- MurF, UDP-N-acetylmuramyl pentapeptide synthase (COG0770; EC 6.3.2.10): CEW88_RS05015 (WP_108964968.1, 476 aa)
- Rfe, UDP-N-acetylmuramyl pentapeptide phosphotransferase/UDP-N-acetylglucosamine-1-phosphate transferase (COG0472; EC 2.7.8.13): CEW88_RS05020 (WP_108964969.1, 360 aa)
- MurG, UDP-N-acetylglucosamine:LPS N-acetylglucosamine transferase (COG0707; EC 2.4.1.227): CEW88_RS05045 (WP_108964973.1, 400 aa)
- MurI, Glutamate racemase (COG0796; EC 5.1.1.3): CEW88_RS08880 (WP_108966035.1, 270 aa)
- DdlA, D-alanine-D-alanine ligase (COG1181; EC 6.3.2.4): CEW88_RS05070 (WP_193989056.1, 306 aa)
- Alr, Alanine racemase (COG0787; EC 5.1.1.1): CEW88_RS17735 (WP_108969364.1, 345 aa)

Pathway or system: Mureine biosynthesis.
